A KEGG organism pathway
Organism: Streptococcus koreensis (Prokaryotes > Bacteria > Bacilli > Streptococcus)
Genes are placed on KEGG's reference pathway by orthology. The organism may not use every step.

## Reactions
- L-Selenocysteine => L-Alanine + Hydrogen selenide. L-Selenocysteine + Reduced acceptor <=> Hydrogen selenide + L-Alanine + Acceptor (R03599, EC 4.4.1.16). Catalysed by cysteine desulfurase / selenocysteine lyase: D7D50_00980.
- L-Selenocysteine => L-Selenocystathionine. O-Phosphorylhomoserine + L-Selenocysteine <=> L-Selenocystathionine + Orthophosphate (R04944, EC 2.5.1.48). Catalysed by cystathionine gamma-synthase: D7D50_05830.
- L-Selenocystathionine => Selenohomocysteine. L-Selenocystathionine + H2O <=> Selenohomocysteine + Ammonia + Pyruvate (R04941, EC 4.4.1.13). Catalysed by cysteine-S-conjugate beta-lyase: D7D50_05835.
- Selenohomocysteine => L-Selenomethionine. Selenohomocysteine + 5-Methyltetrahydropteroyltri-L-glutamate <=> L-Selenomethionine + Tetrahydropteroyltri-L-glutamate (R09365, EC 2.1.1.14). Catalysed by 5-methyltetrahydropteroyltriglutamate--homocysteine methyltransferase: D7D50_05035.
- L-Selenomethionine => Selenomethionyl-tRNA(Met). ATP + L-Selenomethionine + tRNA(Met) <=> AMP + Diphosphate + Selenomethionyl-tRNA(Met) (R04773, EC 6.1.1.10). Catalysed by methionyl-tRNA synthetase: metG (D7D50_00005).
- L-Selenocysteine => L-Selenocystathionine. O-Succinyl-L-homoserine + L-Selenocysteine <=> L-Selenocystathionine + Succinate (R04946, EC 2.5.1.48). Catalysed by cystathionine gamma-synthase: D7D50_05830.
- Selenite => Hydrogen selenide. Hydrogen selenide + 3 NADP+ + 3 H2O <=> Selenite + 3 NADPH + 5 H+ (R03596, EC 1.8.1.9). Catalysed by thioredoxin reductase (NADPH): trxB (D7D50_04815), trxB (D7D50_00620).
- Methylselenic acid => Methaneselenol. 2 NADPH + 2 H+ + Methylselenic acid <=> 2 NADP+ + 2 H2O + Methaneselenol (R09372, EC 1.8.1.9). Catalysed by thioredoxin reductase (NADPH): trxB.

The pathway described above: Selenocompound metabolism - Streptococcus koreensis
KEGG pathway ski00450
Class: Metabolism > Metabolism of other amino acids
